13616 (GEMsforTrophicLevels): Valine, leucine, and isoleucine metabolism
Organism: Monodelphis domestica
55 reactions and 64 genes.

1. HMR_3747, EC 2.6.1.42
   AKG + valine => 3-methyl-2-oxobutyrate + glutamate  (cytosol)
   Genes: BCAT1

2. Formation of 2-Hydroxy-Isovalerate (2HIVc), EC 1.1.1.27
   3-methyl-2-oxobutyrate + H+ + NADH <=> NAD+ + 2-Hydroxy-Isovalerate  (cytosol)
   Genes: (LDHB and ENSMODG00000044338) or LOC100028290 or LDHB or LOC100028279 or ENSMODG00000044338
   Evidence: PMID 1429566

3. HMR_3777, EC 2.6.1.42
   AKG + isoleucine => 2-oxo-3-methylvalerate + glutamate  (cytosol)
   Genes: BCAT1

4. Formation of 2-Hydroxy-3-Methyl-Valerate (2H3MVc), EC 1.1.1.27
   2-oxo-3-methylvalerate + H+ + NADH <=> NAD+ + 2-Hydroxy-3-Methyl-Valerate  (cytosol)
   Genes: (LDHB and ENSMODG00000044338) or LOC100028290 or LDHB or LOC100028279 or ENSMODG00000044338
   Evidence: PMID 1429566

5. HMR_4797, EC 1.2.1.3
   2-methyl-3-oxopropanoate + H2O + NAD+ => 2 H+ + methylmalonate + NADH  (cytosol)
   Genes: ENSMODG00000000455 or ALDH7A1 or ALDH9A1 or ALDH3A2 or ALDH2 or ALDH1B1
   Evidence: PMID 10947204, 10989432, 1527093, 16683190, 8120000, 8155713, 8634152, 9787093

6. HMR_6419, EC 1.2.4.4
   2-oxo-3-methylvalerate + H+ + lipoamide => CO2 + S-(2-methylbutanoyl)-dihydrolipoamide  (mitochondria)
   Genes: BCKDHA and BCKDHB
   Evidence: PMID 11839747, 12387880, 15576032

7. HMR_6420, EC 2.3.1.168
   CoA + S-(2-methylbutanoyl)-dihydrolipoamide => 2-methylbutyryl-CoA + dihydrolipoamide  (mitochondria)
   Genes: DBT
   Evidence: PMID 1943690

8. HMR_3783, EC 1.3.8.1, 1.3.99.12
   2-methylbutyryl-CoA + ubiquinone <=> tiglyl-CoA + ubiquinol  (mitochondria)
   Genes: ACADS or ACADSB
   Evidence: PMID 6401712

9. HMR_6926, EC 6.4.1.4
   2-methylglutaconyl-CoA + ADP + H+ + Pi <=> ATP + HCO3- + tiglyl-CoA  (mitochondria)
   Genes: MCCC2 and MCCC1
   Evidence: PMID 7059658

10. HMR_3208, EC 6.4.1.3
   ATP + HCO3- + propanoyl-CoA => ADP + H+ + methylmalonyl-CoA + Pi  (mitochondria)
   Genes: PCCA and PCCB
   Evidence: PMID 2740237, 6765947

11. HMR_3213, EC 5.1.99.1
   methylmalonyl-CoA => (R)-methylmalonyl-CoA  (mitochondria)
   Genes: MCEE
   Evidence: PMID 11481338, 2862845, 3071715, 13934211

12. HMR_3215, EC 5.4.99.2
   (R)-methylmalonyl-CoA => succinyl-CoA  (mitochondria)
   Genes: MMUT
   Evidence: PMID 2453061, 6124211, 9285782

13. HMR_8787, EC 4.1.1.9
   H+ + methylmalonyl-CoA => CO2 + propanoyl-CoA  (mitochondria)
   Genes: MLYCD

14. HMR_3211, EC 1.3.8.7
   propanoyl-CoA + ubiquinone => acrylyl-CoA + ubiquinol  (mitochondria)
   Genes: ACADM
   Evidence: PMID 10502673, 3597357, 4062874

15. HMR_3796, EC 6.2.1.1, 6.2.1.17
   AMP + H+ + propanoyl-CoA <=> CoA + propinol adenylate  (mitochondria)
   Genes: ACSS2 or ACSS1 or ACSS3
   Evidence: PMID 10843999, 1924964, 2009071, 2884217, 7341659

16. (S)-Methylmalonyl Coenzyme A Hydrolase (r0571), EC 3.1.2.17
   H2O + methylmalonyl-CoA <=> CoA + H+ + methylmalonate  (mitochondria)
   Evidence: PMID 3071714, 6885824

17. HMR_3763, EC 3.1.2.17, 1.2.1.18
   CoA + H+ + methylmalonate => (R)-methylmalonyl-CoA + H2O  (mitochondria)
   Genes: ALDH6A1
   Evidence: PMID 3071714, 6885824

18. HMR_3773, EC 6.4.1.4
   3-methylcrotonyl-CoA + ATP + HCO3- => 3-methylglutaconyl-CoA + ADP + H+ + Pi  (mitochondria)
   Genes: MCCC2 and MCCC1
   Evidence: PMID 11401427

19. HMR_3775, EC 4.2.1.18
   3-methylglutaconyl-CoA + H2O <=> HMG-CoA  (mitochondria)
   Genes: AUH
   Evidence: PMID 3071703

20. Formation of 3-Methyl-Glutaconate (3MGLUTACc)
   3-methylglutaconyl-CoA + H2O => CoA + H+ + 3-Methyl-Glutaconate  (mitochondria)
   Evidence: PMID 7603789

21. HMR_3785, EC 4.2.1.17
   H2O + tiglyl-CoA => (S)-3-hydroxy-2-methylbutyryl-CoA  (mitochondria)
   Genes: EHHADH and ECHS1 and HADHA
   Evidence: PMID 10671535, 12467702

22. HMR_3823, EC 1.1.1.178, 1.1.1.35
   (S)-3-hydroxy-2-methylbutyryl-CoA + NAD+ <=> 2-methylacetoacetyl-CoA + H+ + NADH  (mitochondria)
   Genes: HADH or HSD17B10
   Evidence: PMID 10329704, 7639524, 8687463

23. HMR_3206, EC 2.3.1.16
   2-methylacetoacetyl-CoA + CoA => acetyl-CoA + propanoyl-CoA  (mitochondria)
   Genes: ACAA2 and HADHB and HADHA
   Evidence: PMID 10064897, 1121274, 15043762, 2575092, 6378901, 7958339

24. Acetylation of Isoleucine (ACILEm)
   acetyl-CoA + isoleucine => CoA + H+ + Acetyl Isoleucine (Chemspider Id: 9964364)  (mitochondria)
   Evidence: PMID 24816252

25. Acetylation of Leucine (ACLEUm)
   acetyl-CoA + leucine => CoA + H+ + N-Acetylleucine  (mitochondria)
   Evidence: PMID 24816252

26. Formation of 2-Methyl-3-Hydroxy-Butyrate (2M3HBUc)
   (S)-3-hydroxy-2-methylbutyryl-CoA + H2O => CoA + H+ + 2-Methyl-3-Hydroxy-Butyrate  (mitochondria)
   Evidence: PMID 10755375, 1861461, 8487503

27. HMR_6417, EC 2.3.1.168
   CoA + S-(2-methylpropanoyl)-dihydrolipoamide <=> dihydrolipoamide + isobutyryl-CoA  (mitochondria)
   Genes: DBT
   Evidence: PMID 9665099, 2699399

28. HMR_3751, EC 1.3.8.1, 1.3.99.12
   isobutyryl-CoA + ubiquinone => methacrylyl-CoA + ubiquinol  (mitochondria)
   Genes: ACADS or ACADSB
   Evidence: PMID 12855692, 6401712, 6874697, 3597357

29. HMR_3753, EC 4.2.1.17
   H2O + methacrylyl-CoA => 3-hydroxyisobutyryl-CoA  (mitochondria)
   Genes: EHHADH and ECHS1 and HADHA
   Evidence: PMID 10671535, 12467702

30. HMR_3755, EC 3.1.2.4
   3-hydroxyisobutyryl-CoA + H2O => 3-hydroxyisobutyrate + CoA + H+  (mitochondria)
   Genes: HIBCH
   Evidence: PMID 11580916, 8188708

31. HMR_3757, EC 1.1.1.31, 1.1.1.35
   3-hydroxyisobutyrate + NAD+ => 2-methyl-3-oxopropanoate + H+ + NADH  (mitochondria)
   Genes: HIBADH or HADH or HSD17B10
   Evidence: PMID 10329704, 10989433, 16466957, 16794601, 6773478, 8313870, 8687463

32. HMR_3761, EC 1.2.1.18
   2-methyl-3-oxopropanoate + CoA + NAD+ => (R)-methylmalonyl-CoA + H+ + NADH  (mitochondria)
   Genes: ALDH6A1
   Evidence: PMID 10989432, 2768248

33. HMR_3795, EC 1.2.1.27
   2-methyl-3-oxopropanoate + CoA + NAD+ => CO2 + NADH + propanoyl-CoA  (mitochondria)
   Genes: ALDH6A1
   Evidence: PMID 10989432, 1527093, 2768248, 8120000

34. HMR_8088, EC 2.6.1.22
   2-methyl-3-oxopropanoate + glutamate <=> AKG + L-3-amino-isobutanoate  (mitochondria)
   Genes: ABAT

35. HMR_3792, EC 2.6.1.22, 2.6.1.40
   2-methyl-3-oxopropanoate + glutamate <=> AKG + D-3-amino-isobutanoate  (mitochondria)
   Genes: ABAT or AGXT2
   Evidence: PMID 5773299

36. HMR_3759, EC 1.2.1.3, 1.2.3.1
   2-methyl-3-oxopropanoate + H2O + NAD+ => 2 H+ + methylmalonate + NADH  (mitochondria)
   Genes: ENSMODG00000000455 or ALDH7A1 or ALDH9A1 or ALDH3A2 or ALDH2 or AOX1 or ALDH1B1
   Evidence: PMID 10947204, 10989432, 1527093, 16683190, 8120000, 8155713, 8634152, 9787093

37. HMR_6421, EC 1.2.4.4
   4-methyl-2-oxopentanoate + H+ + lipoamide => CO2 + S-(3-methylbutanoyl)-dihydrolipoamide  (mitochondria)
   Genes: BCKDHA and BCKDHB
   Evidence: PMID 11839747, 12387880, 15576032

38. HMR_6422, EC 2.3.1.168
   CoA + S-(3-methylbutanoyl)-dihydrolipoamide => dihydrolipoamide + isovaleryl-CoA  (mitochondria)
   Genes: DBT
   Evidence: PMID 1943690

39. HMR_3769, EC 1.3.8.4
   3-methylcrotonyl-CoA + ubiquinol <=> isovaleryl-CoA + ubiquinone  (mitochondria)
   Genes: IVD
   Evidence: PMID 3597357, 9214289

40. HMR_6923, EC 2.6.1.42, 2.6.1.6
   AKG + leucine => 4-methyl-2-oxopentanoate + glutamate  (cytosol)
   Genes: BCAT1

41. HMR_6924, EC 1.13.11.-
   4-methyl-2-oxopentanoate + O2 => beta-hydroxy-beta-methylbutyrate + CO2  (cytosol)
   Genes: ALOX12B or ALOXE3 or IDO2
   Evidence: PMID 11027593

42. HMR_6925, EC 1.1.1.-
   4-methyl-2-oxopentanoate + H+ + NADH <=> alpha-hydroxyisocaproic acid + NAD+  (cytosol)
   Genes: HSD3B7 or LOC100030645 or DHRS2 or CTBP1 or RDH10 or ENSMODG00000007697 or WWOX or SDR16C5 or HTATIP2 or LOC100028379 or HSD17B8 or SDR42E1 or ENSMODG00000016001 or BDH2 or HSD17B11 or ENSMODG00000025138 or CBR4 or RDH14 or ENSMODG00000048274
   Evidence: PMID 6434570, 6688766

43. HMR_6927, EC 6.4.1.4
   2-methylglutaconic acid + CoA + H+ <=> 2-methylglutaconyl-CoA + H2O  (mitochondria)
   Genes: MCCC2 and MCCC1
   Evidence: PMID 7059658

44. HMR_3748, EC 1.2.1.25
   3-methyl-2-oxobutyrate + CoA + NAD+ => CO2 + isobutyryl-CoA + NADH  (mitochondria)
   Genes: BCKDHA and BCKDHB

45. HMR_3767, EC 1.2.1.25
   4-methyl-2-oxopentanoate + CoA + NAD+ => CO2 + isovaleryl-CoA + NADH  (mitochondria)
   Genes: BCKDHA and BCKDHB

46. HMR_3780, EC 1.2.1.25
   2-oxo-3-methylvalerate + CoA + NAD+ => 2-methylbutyryl-CoA + CO2 + NADH  (mitochondria)
   Genes: BCKDHA and BCKDHB

47. HMR_3790, EC 1.2.3.1
   2-methyl-3-oxopropanoate + H2O + O2 => H+ + H2O2 + methylmalonate  (cytosol)
   Genes: AOX1
   Evidence: PMID 11569919, 16143537

48. HMR_6416, EC 1.2.4.4
   3-methyl-2-oxobutyrate + H+ + lipoamide => CO2 + S-(2-methylpropanoyl)-dihydrolipoamide  (mitochondria)
   Genes: BCKDHA and BCKDHB
   Evidence: PMID 11839747, 12387880, 15576032

49. 3-Hydroxyisobutyryl Coenzyme A Hydrolase, Mitochondrial (3HBCOAHLm), EC 3.1.2.4
   H2O + (S)-3-Hydroxyisobutyryl Coenzyme A => 3-hydroxyisobutyrate + CoA + H+  (mitochondria)
   Evidence: PMID 8824301

50. Methylmalonyl Coenzyme A Decarboxylase (MMCD), EC 4.1.1.9
   H+ + methylmalonyl-CoA => CO2 + propanoyl-CoA  (cytosol)
   Genes: MLYCD
   Evidence: PMID 12123667, 12955715

51. Methylmalonyl Coenzyme A Decarboxylase, Peroxisomal (MMCDp), EC 4.1.1.9
   H+ + methylmalonyl-CoA => CO2 + propanoyl-CoA  (peroxisome)
   Genes: MLYCD
   Evidence: PMID 12123667, 12955715

52. Glycine N-Acyltransferase, Phenylacetate (PHACGLYc), EC 2.3.1.13
   glycine + phenylacetyl-CoA => CoA + H+ + Phenylacetylglycine_phacgly  (cytosol)

53. Formation of 3-Hydroxy-3-Methyl-Glutarate (3H3MGLTc)
   H2O + HMG-CoA => CoA + H+ + 3-Hydroxy-3-Methyl-Glutarate  (cytosol)
   Evidence: PMID 11755680, 20470824

54. Formation of 3-Methyl-Glutarate (3MGLUTRc)
   H+ + NADPH + 3-Methyl-Glutaconate => NADP+ + 3-Methyl-Glutarate  (cytosol)
   Evidence: PMID 20882351, 21050883

55. Formation of 3-Hydroxy-Isovalerate (3HIVAcm)
   H2O + 3-Hydroxyisovaleryl Coenzyme A => CoA + H+ + 3-Hydroxyisovaleric Acid  (mitochondria)
   Evidence: PMID 4684367, 7116632